Glycosylphosphatidylinositol-anchor biosynthesis in Effusibacillus dendaii

Class: Glycolipid biosynthesis. Proteins placed by automatic annotation (unreviewed entries).

Other members. Genes: skT53_21030 (A0A7I8DAB0)
